AMP biosynthesis via de novo pathway in Chryseobacterium piperi

Class: Purine metabolism. Proteins placed by automatic annotation (unreviewed entries).

Sub-pathway: AMP from IMP
Step 1 of 2: adenylosuccinate synthase (EC 6.3.4.4). Genes: purA (IQ37_04930, A0A086BKV4), purA (IQ37_01750, A0A086BLW0)
  IMP + L-aspartate + GTP = N(6)-(1,2-dicarboxyethyl)-AMP + GDP + phosphate + 2 H(+) [RHEA:15753]
Step 2 of 2: adenylosuccinate lyase (EC 4.3.2.2). Genes: IQ37_13960 (A0A086B4L8)
  (2S)-2-[5-amino-1-(5-phospho-beta-D-ribosyl)imidazole-4-carboxamido]succinate = 5-amino-1-(5-phospho-beta-D-ribosyl)imidazole-4-carboxamide + fumarate [RHEA:23920]
  N(6)-(1,2-dicarboxyethyl)-AMP = fumarate + AMP [RHEA:16853]
